Protoheme biosynthesis in Salipiger mucosus DSM 16094

Class: Porphyrin-containing compound metabolism. Proteins placed by automatic annotation (unreviewed entries).

Sub-pathway: protoheme from protoporphyrin-IX
Step 1 of 1: protoporphyrin ferrochelatase (EC 4.98.1.1); coproporphyrin ferrochelatase (EC 4.99.1.9). Genes: hemH (Salmuc_05217, S9QS28)
  heme b + 2 H(+) = protoporphyrin IX + Fe(2+) [RHEA:22584]
  Fe-coproporphyrin III + 2 H(+) = coproporphyrin III + Fe(2+) [RHEA:49572]
